Pentose phosphate pathway - Candidatus Mycobacterium methanotrophicum
KEGG pathway mmeh00030
Organism: Candidatus Mycobacterium methanotrophicum (Prokaryotes > Bacteria > Actinomycetota > Mycobacterium)
Genes are placed on KEGG's reference pathway by orthology. The organism may not use every step.
Only part of this genome's gene assignments is listed here.
Class: Metabolism > Carbohydrate metabolism

The pentose phosphate pathway is a process of glucose turnover that produces NADPH as reducing equivalents and pentoses as essential parts of nucleotides. There are two different phases in the pathway. One is irreversible oxidative phase in which glucose-6P is converted to ribulose-5P by oxidative decarboxylation, and NADPH is generated. The other is reversible non-oxidative phase in which phosphorylated sugars are interconverted to generate xylulose-5P, ribulose-5P, and ribose-5P. Phosphoribosyl pyrophosphate (PRPP) formed from ribose-5P is an activated compound used in the biosynthesis of histidine and purine/pyrimidine nucleotides. This pathway map also shows the Entner-Doudoroff pathway where 6-P-gluconate is dehydrated and then cleaved into pyruvate and glyceraldehyde-3P.

## Pentose phosphate pathway, oxidative phase, glucose-6P => ribulose-5P (module M00006, complete in this genome)
1) beta-D-Glucose 6-phosphate => D-Glucono-1,5-lactone 6-phosphate. beta-D-Glucose 6-phosphate + NADP+ <=> D-Glucono-1,5-lactone 6-phosphate + NADPH + H+ (R02736, EC 1.1.1.363, 1.1.1.49). Catalysed by glucose-6-phosphate 1-dehydrogenase: zwf (M5I08_09395), zwf (M5I08_12655), M5I08_20340. Alternatively: beta-D-Glucose 6-phosphate + NAD+ <=> D-Glucono-1,5-lactone 6-phosphate + NADH + H+ (R10907, EC 1.1.1.363). Catalysed by glucose-6-phosphate 1-dehydrogenase: zwf, M5I08_20340.
2) D-Glucono-1,5-lactone 6-phosphate => 6-Phospho-D-gluconate. D-Glucono-1,5-lactone 6-phosphate + H2O <=> 6-Phospho-D-gluconate (R02035, EC 3.1.1.31). Catalysed by 6-phosphogluconolactonase: pgl (M5I08_12510).
3) 6-Phospho-D-gluconate => D-Ribulose 5-phosphate. 6-Phospho-D-gluconate + NADP+ <=> D-Ribulose 5-phosphate + CO2 + NADPH + H+ (R01528, EC 1.1.1.44). Catalysed by 6-phosphogluconate dehydrogenase: gnd (M5I08_01755), gndA (M5I08_16580), gnd (M5I08_20335). Alternatively: 6-Phospho-D-gluconate + NAD+ <=> D-Ribulose 5-phosphate + CO2 + NADH + H+ (R10221, EC 1.1.1.343). Catalysed by 6-phosphogluconate dehydrogenase: gnd, gndA.

## Formaldehyde assimilation, ribulose monophosphate pathway (module M00345, complete in this genome)
1) D-Ribulose 5-phosphate + Formaldehyde <=> D-arabino-Hex-3-ulose 6-phosphate (R05338, EC 4.1.2.43). Catalysed by 3-hexulose-6-phosphate synthase: hxlA (M5I08_09490).
2) D-arabino-Hex-3-ulose 6-phosphate <=> D-Fructose 6-phosphate (R05339, EC 5.3.1.27). Catalysed by 6-phospho-3-hexuloisomerase: hxlB (M5I08_09485).
3) D-Fructose 6-phosphate => D-Fructose 1,6-bisphosphate. ATP + D-Fructose 6-phosphate <=> ADP + D-Fructose 1,6-bisphosphate (R00756, EC 2.7.1.11). Catalysed by ATP-dependent phosphofructokinase / diphosphate-dependent phosphofructokinase: M5I08_05330.
4) D-Fructose 1,6-bisphosphate <=> D-Glyceraldehyde 3-phosphate. D-Fructose 1,6-bisphosphate <=> Glycerone phosphate + D-Glyceraldehyde 3-phosphate (R01068, EC 4.1.2.13). Catalysed by fructose-bisphosphate aldolase, class I: M5I08_10260; fructose-bisphosphate aldolase, class II: fbaA (M5I08_22510).

## Pentose phosphate pathway, non-oxidative phase, fructose-6P => ribose-5P (module M00007, complete in this genome)
1) D-Fructose 6-phosphate + D-Glyceraldehyde 3-phosphate <=> D-Erythrose 4-phosphate + D-Xylulose 5-phosphate. Reaction R01067.
2) D-Erythrose 4-phosphate + D-Fructose 6-phosphate <=> Sedoheptulose 7-phosphate + D-Glyceraldehyde 3-phosphate. Sedoheptulose 7-phosphate + D-Glyceraldehyde 3-phosphate <=> D-Erythrose 4-phosphate + D-Fructose 6-phosphate (R08575, EC 2.2.1.2). Catalysed by transaldolase: tal (M5I08_01765), tal (M5I08_12520).
3) Sedoheptulose 7-phosphate + D-Glyceraldehyde 3-phosphate <=> D-Ribose 5-phosphate + D-Xylulose 5-phosphate. Reaction R01641.
4) D-Xylulose 5-phosphate <=> D-Ribulose 5-phosphate. D-Ribulose 5-phosphate <=> D-Xylulose 5-phosphate (R01529, EC 5.1.3.1). Catalysed by ribulose-phosphate 3-epimerase: rpe (M5I08_12380), rpe (M5I08_19130).
5) D-Ribulose 5-phosphate <=> D-Ribose 5-phosphate. D-Ribose 5-phosphate <=> D-Ribulose 5-phosphate (R01056, EC 5.3.1.6). Catalysed by ribose 5-phosphate isomerase A: rpiA (M5I08_01745).

## Pentose phosphate pathway (Pentose phosphate cycle) (module M00004, partly present)
1) beta-D-Glucose 6-phosphate => D-Glucono-1,5-lactone 6-phosphate. Reaction R02736 (zwf, M5I08_20340), as in step 1 of module M00006. Alternatively: Reaction R10907 (zwf, M5I08_20340), as in step 1 of module M00006.
2) D-Glucono-1,5-lactone 6-phosphate => 6-Phospho-D-gluconate. Reaction R02035 (pgl), as in step 2 of module M00006.
3) 6-Phospho-D-gluconate => D-Ribulose 5-phosphate. Reaction R01528 (gnd, gndA), as in step 3 of module M00006. Alternatively: Reaction R10221 (gnd, gndA), as in step 3 of module M00006.
4) D-Ribulose 5-phosphate <=> D-Xylulose 5-phosphate. Reaction R01529 (rpe), as in step 4 of module M00007.
5) From the product of step 3: D-Ribulose 5-phosphate <=> D-Ribose 5-phosphate. Reaction R01056 (rpiA), as in step 5 of module M00007.
6) D-Ribose 5-phosphate + D-Xylulose 5-phosphate <=> Sedoheptulose 7-phosphate + D-Glyceraldehyde 3-phosphate. Reaction R01641.
7) Sedoheptulose 7-phosphate + D-Glyceraldehyde 3-phosphate <=> D-Erythrose 4-phosphate + D-Fructose 6-phosphate. Reaction R08575 (tal), as in step 2 of module M00007.
8) D-Erythrose 4-phosphate + D-Xylulose 5-phosphate <=> D-Fructose 6-phosphate + D-Glyceraldehyde 3-phosphate. Reaction R01067.
9) D-Fructose 6-phosphate <=> alpha-D-Glucose 6-phosphate. alpha-D-Glucose 6-phosphate <=> D-Fructose 6-phosphate (R13199, EC 5.3.1.9). Catalysed by glucose-6-phosphate isomerase: pgi (M5I08_01760), pgi (M5I08_07305).
10) alpha-D-Glucose 6-phosphate <=> beta-D-Glucose 6-phosphate (R02739, EC 5.3.1.9). Catalysed by glucose-6-phosphate isomerase: pgi.

## Further reactions
- D-Xylulose 5-phosphate => D-Glyceraldehyde 3-phosphate. D-Xylulose 5-phosphate + Orthophosphate <=> Acetyl phosphate + D-Glyceraldehyde 3-phosphate + H2O (R01621, EC 4.1.2.9). Catalysed by xylulose-5-phosphate/fructose-6-phosphate phosphoketolase: M5I08_16520.
- D-Fructose 6-phosphate <=> D-Fructose 1,6-bisphosphate. Diphosphate + D-Fructose 6-phosphate <=> Orthophosphate + D-Fructose 1,6-bisphosphate (R00764, EC 2.7.1.90). Catalysed by ATP-dependent phosphofructokinase / diphosphate-dependent phosphofructokinase: M5I08_05330.
- D-Fructose 1,6-bisphosphate => D-Fructose 6-phosphate. D-Fructose 1,6-bisphosphate + H2O <=> D-Fructose 6-phosphate + Orthophosphate (R00762, EC 3.1.3.11). Catalysed by fructose-1,6-bisphosphatase II: glpX (M5I08_20525).
- alpha-D-Glucose 6-phosphate <=> beta-D-Fructose 6-phosphate (R02740, EC 5.3.1.9). Catalysed by glucose-6-phosphate isomerase: pgi.
- D-Gluconic acid => 6-Phospho-D-gluconate. ATP + D-Gluconic acid <=> ADP + 6-Phospho-D-gluconate (R01737, EC 2.7.1.12). Catalysed by gluconokinase: M5I08_13450.
- D-Ribose <=> D-Ribose 5-phosphate. ATP + D-Ribose <=> ADP + D-Ribose 5-phosphate (R01051, EC 2.7.1.15). Catalysed by ribokinase: M5I08_11270.
- alpha-D-Ribose 1-phosphate <=> D-Ribose 5-phosphate (R01057, EC 5.4.2.2). Catalysed by phosphoglucomutase: pgm (M5I08_04725).
- 2-Deoxy-D-ribose 5-phosphate <=> D-Glyceraldehyde 3-phosphate. 2-Deoxy-D-ribose 5-phosphate <=> D-Glyceraldehyde 3-phosphate + Acetaldehyde (R01066, EC 4.1.2.4). Catalysed by deoxyribose-phosphate aldolase: deoC (M5I08_06400).
- Deoxyribose <=> 2-Deoxy-D-ribose 5-phosphate. 2-Deoxy-D-ribose 5-phosphate + ADP <=> Deoxyribose + ATP (R02750, EC 2.7.1.15). Catalysed by ribokinase: M5I08_11270.

## Modules complete in this genome
- Formaldehyde assimilation, ribulose monophosphate pathway (M00345)
- Pentose phosphate pathway, oxidative phase, glucose-6P => ribulose-5P (M00006)
- Pentose phosphate pathway, non-oxidative phase, fructose-6P => ribose-5P (M00007)
- Pentose phosphate pathway, archaea, fructose-6P => ribose-5P (M00580)
